MapMan bin: Protein translocation > mitochondrion > outer mitochondrion membrane TOM translocation system > component OM64
Species: Oryza sativa ssp. indica
Database: MapMan bin assignment (PLAZA 5.0)
Identifier: 23.2.1.7
Parent bin: Protein translocation > mitochondrion > outer mitochondrion membrane TOM translocation system

Genes assigned to this bin (1):
- OsR498G0204797900.01
